Heparan sulfate biosynthesis in Panthera leo

Class: Glycan metabolism. Proteins placed by automatic annotation (unreviewed entries).

Member: [heparan sulfate]-glucosamine N-sulfotransferase (EC 2.8.2.8). Genes: NDST1 (A0A8C9CZW5)
  alpha-D-glucosaminyl-[heparan sulfate](n) + 3'-phosphoadenylyl sulfate = N-sulfo-alpha-D-glucosaminyl-[heparan sulfate](n) + adenosine 3',5'-bisphosphate + 2 H(+) [RHEA:21980]
Member: protein xylosyltransferase (EC 2.4.2.26). Genes: XYLT1 (A0A8C8XIU9), XYLT2 (A0A8C8XZS2)
  L-seryl-[protein] + UDP-alpha-D-xylose = 3-O-(beta-D-xylosyl)-L-seryl-[protein] + UDP + H(+) [RHEA:50192]
Other members. Genes: NDST2 (A0A8C8XLI2), LOC122217928 (A0A8C8XPE9), ENSPLOG00000015328.1 (A0A8C8XQE4)
